A KEGG organism pathway
Organism: Hirschia baltica (Prokaryotes > Bacteria > Alphaproteobacteria > Hirschia)
Projected from a reference pathway through KEGG orthologs, so not all of it need apply to this organism.

Reactions:
* 2,5-Dioxopentanoate => 2-Oxoglutarate. 2,5-Dioxopentanoate + NADP+ + H2O <=> 2-Oxoglutarate + NADPH + H+ (R00264, EC 1.2.1.26). Catalysed by 2,5-dioxopentanoate dehydrogenase: Hbal_2602, Hbal_2698.
* L-Alanine <=> D-Alanine (R00401, EC 5.1.1.1). Catalysed by alanine racemase: Hbal_1945.
* D-Alanine => D-Alanyl-D-alanine. ATP + 2 D-Alanine <=> ADP + Orthophosphate + D-Alanyl-D-alanine (R01150, EC 6.3.2.4). Catalysed by D-alanine-D-alanine ligase: Hbal_0403.
* D-Glutamine => D-Glutamate. D-Glutamine + H2O <=> D-Glutamate + Ammonia (R01579, EC 3.5.1.2). Catalysed by phosphoribosylformylglycinamidine synthase subunit PurQ / glutaminase: Hbal_0604.
* D-Glutamate => UDP-N-acetylmuramoyl-L-alanyl-D-glutamate. ATP + UDP-N-acetylmuramoyl-L-alanine + D-Glutamate <=> ADP + Orthophosphate + UDP-N-acetylmuramoyl-L-alanyl-D-glutamate (R02783, EC 6.3.2.9). Catalysed by UDP-N-acetylmuramoylalanine--D-glutamate ligase: Hbal_0391.
* L-Glutamate <=> D-Glutamate (R00260, EC 5.1.1.3). Catalysed by glutamate racemase: Hbal_0135.
* LL-2,6-Diaminoheptanedioate <=> meso-2,6-Diaminoheptanedioate (R02735, EC 5.1.1.7). Catalysed by diaminopimelate epimerase: Hbal_0108.
* meso-2,6-Diaminoheptanedioate => L-Lysine. meso-2,6-Diaminoheptanedioate <=> L-Lysine + CO2 (R00451, EC 4.1.1.20). Catalysed by diaminopimelate decarboxylase: Hbal_0237.

This pathway is D-Amino acid metabolism - Hirschia baltica.
KEGG pathway hba00470
Class: Metabolism > Metabolism of other amino acids
